# Folate biosynthesis - Candidatus Lokiarchaeum sp. GC14_75
KEGG pathway loki00790
Organism: Candidatus Lokiarchaeum sp. GC14_75 (Prokaryotes > Archaea > Promethearchaeota > Lokiarchaeum)
Projected from a reference pathway through KEGG orthologs, so not all of it need apply to this organism.
Class: Metabolism > Metabolism of cofactors and vitamins

## Molybdenum cofactor biosynthesis, GTP => molybdenum cofactor (module M00880, complete in this genome)
1. GTP => (8S)-3',8-Cyclo-7,8-dihydroguanosine 5'-triphosphate. GTP + S-Adenosyl-L-methionine + Reduced acceptor <=> (8S)-3',8-Cyclo-7,8-dihydroguanosine 5'-triphosphate + 5'-Deoxyadenosine + L-Methionine + Acceptor (R09394, EC 4.1.99.22). Catalysed by GTP 3',8-cyclase: moaA_7 (Lokiarch_34790), moaA_8 (Lokiarch_39710).
2. (8S)-3',8-Cyclo-7,8-dihydroguanosine 5'-triphosphate => Precursor Z. (8S)-3',8-Cyclo-7,8-dihydroguanosine 5'-triphosphate + H2O <=> Precursor Z + Diphosphate (R11372, EC 4.6.1.17). Catalysed by cyclic pyranopterin monophosphate synthase: moaC_1 (Lokiarch_34780), moaC_2 (Lokiarch_39720).
3. Precursor Z => Molybdopterin. Precursor Z + 2 Thiocarboxy-[sulfur-carrier protein] <=> Molybdopterin + 2 Sulfur-carrier protein (R09395, EC 2.8.1.12). Catalysed by molybdopterin synthase catalytic subunit: moaE_1 (Lokiarch_34810), moaE_2 (Lokiarch_39690).
4. Molybdopterin => Adenylated molybdopterin. ATP + Molybdopterin <=> Diphosphate + Adenylated molybdopterin (R09726, EC 2.7.7.75). Catalysed by molybdopterin adenylyltransferase: moaB (Lokiarch_34830).
5. Adenylated molybdopterin => Molybdoenzyme molybdenum cofactor. Adenylated molybdopterin + Molybdate <=> Molybdoenzyme molybdenum cofactor + AMP + H2O (R09735, EC 2.10.1.1). Catalysed by molybdopterin molybdotransferase: moeA_2 (Lokiarch_34840).

## Further reactions
* 7,8-Dihydroneopterin 3'-triphosphate => Dihydroneopterin phosphate. 7,8-Dihydroneopterin 3'-triphosphate + H2O <=> Dihydroneopterin phosphate + Diphosphate (R04638, EC 3.6.1.67). Catalysed by dihydroneopterin triphosphate diphosphatase: rppH (Lokiarch_13460), mutX (Lokiarch_31290).
* 7,8-Dihydroneopterin => 6-(Hydroxymethyl)-7,8-dihydropterin. 7,8-Dihydroneopterin <=> Glycolaldehyde + 6-(Hydroxymethyl)-7,8-dihydropterin (R03504, EC 4.1.2.25). Catalysed by dihydroneopterin aldolase: mptD (Lokiarch_00730).
* 6-(Hydroxymethyl)-7,8-dihydropterin => 6-Hydroxymethyl-7,8-dihydropterin diphosphate. ATP + 6-(Hydroxymethyl)-7,8-dihydropterin <=> AMP + 6-Hydroxymethyl-7,8-dihydropterin diphosphate (R03503, EC 2.7.6.3). Catalysed by 2-amino-4-hydroxy-6-hydroxymethyldihydropteridine diphosphokinase: mptE_1 (Lokiarch_24010), mptE_2 (Lokiarch_25070).
* 6-(Hydroxymethyl)-7,8-dihydropterin => Dihydropteroate. 6-(Hydroxymethyl)-7,8-dihydropterin + 4-Aminobenzoate <=> Dihydropteroate + H2O (R03066, EC 2.5.1.15). Catalysed by dihydropteroate synthase: folP_1 (Lokiarch_43490), folP_2 (Lokiarch_46290).
* 6-Hydroxymethyl-7,8-dihydropterin diphosphate => Dihydropteroate. 6-Hydroxymethyl-7,8-dihydropterin diphosphate + 4-Aminobenzoate <=> Diphosphate + Dihydropteroate (R03067, EC 2.5.1.15). Catalysed by dihydropteroate synthase: folP_1, folP_2.
* GTP => 7,8-Dihydroneopterin 2',3'-cyclic phosphate. GTP + H2O <=> 7,8-Dihydroneopterin 2',3'-cyclic phosphate + Formate + Diphosphate (R10348, EC 3.5.4.39). Catalysed by GTP cyclohydrolase IV: mptA (Lokiarch_29360).
* Molybdoenzyme molybdenum cofactor => Guanylyl molybdenum cofactor. Molybdoenzyme molybdenum cofactor + GTP <=> Guanylyl molybdenum cofactor + Diphosphate (R11581, EC 2.7.7.77). Catalysed by molybdenum cofactor guanylyltransferase: mobA_1 (Lokiarch_43980), mobA_2 (Lokiarch_44010).
* 5,6,7,8-Tetrahydromethanopterin => Tetrahydrosarcinapterin. ATP + 5,6,7,8-Tetrahydromethanopterin + L-Glutamate <=> ADP + Orthophosphate + Tetrahydrosarcinapterin (R09594, EC 6.3.2.33). Catalysed by tetrahydromethanopterin:alpha-L-glutamate ligase: mptN (Lokiarch_28770).
* 5-Phospho-alpha-D-ribose 1-diphosphate + 4-Hydroxybenzoate => 4-(beta-D-Ribofuranosyl)phenol 5'-phosphate. 5-Phospho-alpha-D-ribose 1-diphosphate + 4-Hydroxybenzoate <=> 4-(beta-D-Ribofuranosyl)phenol 5'-phosphate + CO2 + Diphosphate (R11102, EC 2.4.2.54). Catalysed by beta-ribofuranosylaminobenzene 5'-phosphate synthase: Lokiarch_00720.

## Modules complete in this genome
* Molybdenum cofactor biosynthesis, GTP => molybdenum cofactor (M00880)
